Organism: Aspergillus tamarii. Proteins placed by automatic annotation (unreviewed entries).

Sub-pathway: CO(2) and NH(3) from urea (urease route)
Step 1 of 1: urease (EC 3.5.1.5). Genes: BDV40DRAFT_136722 (A0A5N6UXN4)
  urea + 2 H2O + H(+) = hydrogencarbonate + 2 NH4(+) [RHEA:20557]

Pathway: urea degradation (nitrogen metabolism) in Aspergillus tamarii.
